Pathway: Penicillin and cephalosporin biosynthesis - Mycobacterium tuberculosis H37Rv
KEGG pathway mtu00311
Organism: Mycobacterium tuberculosis H37Rv (Prokaryotes > Bacteria > Actinomycetota > Mycobacterium)
Projected from a reference pathway through KEGG orthologs, so not all of it need apply to this organism.
Class: Metabolism > Biosynthesis of other secondary metabolites

Penicillins (Penams) and cephalosporins (cephems) are beta-lactam antibiotics containing 6-aminopenicillanate (6-APA) and 7-aminocephalosporanate (7-ACA) nuclei, respectively. 6-APA and 7-ACA are key intermediates for a variety of semisynthetic penicillin and cephalosporin derivatives. Penicillins are produced only by fungi, while cephalosporins (including cephamycins) are produced by fungi and bacteria. Both antibiotics are synthesized from L-2-aminoadipate, L-cysteine and L-valine through a common pathway. It starts with the condensation of these three amino acids by the non-ribosomal peptide synthetase to form the tripeptide delta-(L-2-aminoadipyl)-L-cysteinyl-D-valine (ACV). The linear ACV tripeptide is then converted to bicyclic isopenicillin N by isopenicillin N synthase, in which the beta-lactam ring is formed. Isopenicillin N is the branch point of penicillin and cephalosporin pathways.

Reactions
Cephalosporin C => (7R)-7-(5-Carboxy-5-oxopentanoyl)aminocephalosporinate. Cephalosporin C + H2O + Oxygen <=> (7R)-7-(5-Carboxy-5-oxopentanoyl)aminocephalosporinate + Ammonia + Hydrogen peroxide (R07400, EC 1.4.3.3). Catalysed by D-amino-acid oxidase: aao (Rv1905c).
Penicillin => Penicilloic acid. Penicillin + H2O <=> Penicilloic acid (R06363, EC 3.5.2.6). Catalysed by beta-lactamase class A: blaC (Rv2068c).
